L-leucine biosynthesis in Rhizobium giardinii

Class: Amino-acid biosynthesis. Proteins placed by automatic annotation (unreviewed entries).

Sub-pathway: L-leucine from 3-methyl-2-oxobutanoate
Step 1 of 4: 2-isopropylmalate synthase (EC 2.3.3.13). Genes: leuA (GGD55_000946, A0A7W8X5K8)
  3-methyl-2-oxobutanoate + acetyl-CoA + H2O = (2S)-2-isopropylmalate + CoA + H(+) [RHEA:21524]
Step 2 of 4: 3-isopropylmalate dehydratase (EC 4.2.1.33). Genes: leuD (GGD55_003538, A0A7W8UCE7), leuC (GGD55_003363, A0A7W8UDR8)
  (2R,3S)-3-isopropylmalate = (2S)-2-isopropylmalate [RHEA:32287]
Step 3 of 4: 3-isopropylmalate dehydrogenase (EC 1.1.1.85). Genes: leuB (GGD55_003559, A0A7W8UCL2)
  (2R,3S)-3-isopropylmalate + NAD(+) = 4-methyl-2-oxopentanoate + CO2 + NADH [RHEA:32271]
Step 4 of 4: branched-chain-amino-acid transaminase (EC 2.6.1.42). Genes: ilvE (GGD55_000895, A0A7W8U7E2)
  L-isoleucine + 2-oxoglutarate = (S)-3-methyl-2-oxopentanoate + L-glutamate [RHEA:24801]
  L-valine + 2-oxoglutarate = 3-methyl-2-oxobutanoate + L-glutamate [RHEA:24813]
  L-leucine + 2-oxoglutarate = 4-methyl-2-oxopentanoate + L-glutamate [RHEA:18321]
